Vesicle trafficking > endocytic trafficking > ESCRT-mediated sorting > ESCRT-I complex
Durio zibethinus, MapMan bin assignment (PLAZA 5.0)

Identifier: 22.4.1.1
Parent bin: Vesicle trafficking > endocytic trafficking > ESCRT-mediated sorting
Child terms with annotated genes: Vesicle trafficking > endocytic trafficking > ESCRT-mediated sorting > ESCRT-I complex > component VPS23 (3); Vesicle trafficking > endocytic trafficking > ESCRT-mediated sorting > ESCRT-I complex > component VPS28 (3); Vesicle trafficking > endocytic trafficking > ESCRT-mediated sorting > ESCRT-I complex > component VPS37 (3); Vesicle trafficking > endocytic trafficking > ESCRT-mediated sorting > ESCRT-I complex > auxiliary VPS23-interacting component SH3P2 (2)

Vesicle trafficking > endocytic trafficking > ESCRT-mediated sorting > ESCRT-I complex > component VPS23 (3):
Duzib106G0702, Duzib114G0429, Duzib128G1841

Vesicle trafficking > endocytic trafficking > ESCRT-mediated sorting > ESCRT-I complex > component VPS28 (3):
Duzib235G0788 Duzib192G0173 Duzib160G0023

Vesicle trafficking > endocytic trafficking > ESCRT-mediated sorting > ESCRT-I complex > component VPS37 (3):
- Duzib093G1696
- Duzib106G1154
- Duzib128G0277

Vesicle trafficking > endocytic trafficking > ESCRT-mediated sorting > ESCRT-I complex > auxiliary VPS23-interacting component SH3P2 (2):
- Duzib132G0008
- Duzib248G1113
